Acetyl-CoA biosynthesis in Hydrogenovibrio crunogenus

Class: Metabolic intermediate biosynthesis. Proteins placed by automatic annotation (unreviewed entries).

Sub-pathway: acetyl-CoA from acetate
Step 1 of 2: acetate kinase (EC 2.7.2.1). Genes: ackA (GHNINEIG_00105, A0A4P7NWM0)
  acetate + ATP = acetyl phosphate + ADP [RHEA:11352]
Step 2 of 2: phosphate acetyltransferase (EC 2.3.1.8). Genes: pta (GHNINEIG_00106, A0A4P7NYU3)
  acetyl-CoA + phosphate = acetyl phosphate + CoA [RHEA:19521]
